# Chemical carcinogenesis - DNA adducts - Perognathus longimembris pacificus (Pacific pocket mouse)
KEGG pathway plop05204
Organism: Perognathus longimembris pacificus (Pacific pocket mouse) (Eukaryotes > Animals > Mammals > Rodents)
The steps and any description are KEGG's general ones. This genome's genes are matched to them by orthology.
Class: Human Diseases > Cancer: overview

## Genes
  125351471: carbonyl reductase 1 [K00079; EC 1.1.1.184, 1.1.1.189, 1.1.1.197]
  125339574: arylamine N-acetyltransferase 2-like [K00622; EC 2.3.1.5]
  125350169: UDP-glucuronosyltransferase 1A7 isoform X1 [K00699; EC 2.4.1.17]
  125350172: UDP-glucuronosyltransferase 1A3-like [K00699; EC 2.4.1.17]
  125350179: UDP-glucuronosyltransferase 1A9-like [K00699; EC 2.4.1.17]
  125350180: UDP-glucuronosyltransferase 1A9-like [K00699; EC 2.4.1.17]
  125364897: UDP-glucuronosyltransferase 2A2-like isoform X1 [K00699; EC 2.4.1.17]
  125364898: UDP-glucuronosyltransferase 2B31-like [K00699; EC 2.4.1.17]
  125364900: UDP-glucuronosyltransferase 2A3-like isoform X1 [K00699; EC 2.4.1.17]
  125364901: UDP-glucuronosyltransferase 2B15-like isoform X1 [K00699; EC 2.4.1.17]
  125364902: UDP-glucuronosyltransferase 2B17-like isoform X1 [K00699; EC 2.4.1.17]
  125364903: UDP-glucuronosyltransferase 2B17-like [K00699; EC 2.4.1.17]
  125364904: UDP-glucuronosyltransferase 2B17-like isoform X1 [K00699; EC 2.4.1.17]
  125364907: UDP-glucuronosyltransferase 2B17-like [K00699; EC 2.4.1.17]
  125364908: UDP-glucuronosyltransferase 2B31-like [K00699; EC 2.4.1.17]
  125364909: UDP-glucuronosyltransferase 2B31-like isoform X1 [K00699; EC 2.4.1.17]
  125364910: UDP-glucuronosyltransferase 2B31-like isoform X1 [K00699; EC 2.4.1.17]
  125364916: UDP-glucuronosyltransferase 2B17-like [K00699; EC 2.4.1.17]
  125364917: UDP-glucuronosyltransferase 2B17-like [K00699; EC 2.4.1.17]
  125364918: UDP-glucuronosyltransferase 2B17-like [K00699; EC 2.4.1.17]
  125365011: UDP-glucuronosyltransferase 2B17-like [K00699; EC 2.4.1.17]
  125365016: UDP-glucuronosyltransferase 2B31-like [K00699; EC 2.4.1.17]
  Gsto2 (125342754): glutathione S-transferase omega-2 [K00799; EC 2.5.1.18]
  Mgst1 (125342900): microsomal glutathione S-transferase 1 [K00799; EC 2.5.1.18]
  Gsto1 (125346079): glutathione S-transferase omega-1 [K00799; EC 2.5.1.18]
  125348007: glutathione S-transferase theta-4-like [K00799; EC 2.5.1.18]
  125349417: glutathione S-transferase theta-1-like [K00799; EC 2.5.1.18]
  125349418: glutathione S-transferase theta-3-like [K00799; EC 2.5.1.18]
  125352481: glutathione S-transferase A1-like isoform X1 [K00799; EC 2.5.1.18]
  125352483: glutathione S-transferase A1-like isoform X1 [K00799; EC 2.5.1.18]
  125352484: glutathione S-transferase A1-like [K00799; EC 2.5.1.18]
  Gstm3 (125355433): glutathione S-transferase Mu 3 [K00799; EC 2.5.1.18]
  125355435: glutathione S-transferase Mu 2 isoform X1 [K00799; EC 2.5.1.18]
  125355436: glutathione S-transferase Mu 1-like [K00799; EC 2.5.1.18]
  125355437: glutathione S-transferase Mu 1-like [K00799; EC 2.5.1.18]
  125355438: glutathione S-transferase Mu 4 [K00799; EC 2.5.1.18]
  Mgst3 (125360270): microsomal glutathione S-transferase 3 isoform X1 [K00799; EC 2.5.1.18]
  125340727: aryl sulfotransferase [K01014; EC 2.8.2.1]
  Ephx1 (125359706): epoxide hydrolase 1 [K01253; EC 3.3.2.9]
  Hpgds (125341516): hematopoietic prostaglandin D synthase [K04097; EC 5.3.99.2, 2.5.1.18]
  125368231: cytochrome P450 family 1 subfamily A2 [K07409; EC 1.14.14.1]
  125356549: cytochrome P450 family 1 subfamily B1 [K07410; EC 1.14.14.1]
  125342134: cytochrome P450 family 2 subfamily C [K07413; EC 1.14.14.1]
  125346230: cytochrome P450 family 2 subfamily C [K07413; EC 1.14.14.1]
  125346232: cytochrome P450 family 2 subfamily C [K07413; EC 1.14.14.1]
  125346233: cytochrome P450 family 2 subfamily C [K07413; EC 1.14.14.1]
  125346234: cytochrome P450 family 2 subfamily C [K07413; EC 1.14.14.1]
  125346235: cytochrome P450 family 2 subfamily C [K07413; EC 1.14.14.1]
  125346236: cytochrome P450 family 2 subfamily C [K07413; EC 1.14.14.1]
  125346238: cytochrome P450 family 2 subfamily C [K07413; EC 1.14.14.1]
  125346239: cytochrome P450 family 2 subfamily C [K07413; EC 1.14.14.1]
  125346241: cytochrome P450 family 2 subfamily C [K07413; EC 1.14.14.1]
  125346243: cytochrome P450 family 2 subfamily C [K07413; EC 1.14.14.1]
  125345916: cytochrome P450 family 2 subfamily E1 [K07415; EC 1.14.14.-]
  Bet1l (125362239): BET1-like protein [K07415; EC 1.14.14.-]
  125364785: cytochrome P450 family 2 subfamily E1 [K07415; EC 1.14.14.-]
  125368085: sulfotransferase 2A1-like [K11822; EC 2.8.2.14]
  125368428: sulfotransferase 2A1-like isoform X1 [K11822; EC 2.8.2.14]
  125368429: sulfotransferase 2A1-like [K11822; EC 2.8.2.14]
  125368431: sulfotransferase 2A1-like isoform X1 [K11822; EC 2.8.2.14]
  125368432: sulfotransferase 2A1-like isoform X1 [K11822; EC 2.8.2.14]
  125368433: sulfotransferase 2A1-like [K11822; EC 2.8.2.14]
  125368434: sulfotransferase 2A1-like [K11822; EC 2.8.2.14]
  125368435: sulfotransferase 2A1-like [K11822; EC 2.8.2.14]
  125368436: sulfotransferase 2A1-like [K11822; EC 2.8.2.14]
  125368437: sulfotransferase 2A1-like [K11822; EC 2.8.2.14]
  125368442: sulfotransferase 2A1-like [K11822; EC 2.8.2.14]
  125368443: sulfotransferase 2A1-like [K11822; EC 2.8.2.14]
  125368444: sulfotransferase 2A1-like [K11822; EC 2.8.2.14]
  Ptgs2 (125359010): prostaglandin G/H synthase 2 [K11987; EC 1.14.99.1]
  Gstk1 (125347261): glutathione S-transferase kappa 1 [K13299; EC 2.5.1.18]
  Hsd11b1l (125348577): corticosteroid 11-beta-dehydrogenase isozyme 1 [K15680; EC 1.1.1.146]
  Hsd11b1 (125359897): corticosteroid 11-beta-dehydrogenase isozyme 1 [K15680; EC 1.1.1.146]
  125361333: glutathione S-transferase P isoform X1 [K23790; EC 2.5.1.18]
